Tryptophan metabolism - Caenibius sp. WL
KEGG pathway caen00380
Organism: Caenibius sp. WL (Prokaryotes > Bacteria > Alphaproteobacteria > Caenibius)
The steps and any description are KEGG's general ones. This genome's genes are matched to them by orthology.
Only part of this genome's gene assignments is listed here.
Class: Metabolism > Amino acid metabolism

Reactions
- 3-Hydroxyanthranilate => Cinnavalininate. 2 3-Hydroxyanthranilate + 4 Oxygen <=> Cinnavalininate + 2 Superoxide + 2 Hydrogen peroxide + 2 H+ (R02670, EC 1.11.1.6). Catalysed by catalase: K5X80_04110, K5X80_06340.
- Indole-3-acetaldehyde => Indole-3-acetate. Indole-3-acetaldehyde + NAD+ + H2O <=> Indole-3-acetate + NADH + H+ (R02678, EC 1.2.1.3). Catalysed by aldehyde dehydrogenase (NAD+): K5X80_05215, K5X80_12720.
- (Indol-3-yl)acetamide => Indole-3-acetate. (Indol-3-yl)acetamide + H2O <=> Indole-3-acetate + Ammonia (R03096, EC 3.5.1.4). Catalysed by amidase: K5X80_05605.
- 2-Oxoadipate => Glutaryl-CoA. 2-Oxoadipate + CoA + NAD+ <=> Glutaryl-CoA + CO2 + NADH + H+ (R01933, EC 1.2.1.-). Catalysed by dihydrolipoyl dehydrogenase: lpdA (K5X80_08295), lpdA (K5X80_10295), lpdA (K5X80_12850); 2-oxoglutarate dehydrogenase E2 component (dihydrolipoamide succinyltransferase): odhB (K5X80_08300).
- Crotonoyl-CoA => (S)-3-Hydroxybutanoyl-CoA. (S)-3-Hydroxybutanoyl-CoA <=> Crotonoyl-CoA + H2O (R03026, EC 4.2.1.17). Catalysed by enoyl-CoA hydratase: K5X80_15900.
- Acetoacetyl-CoA => Acetyl-CoA. 2 Acetyl-CoA <=> CoA + Acetoacetyl-CoA (R00238, EC 2.3.1.9). Catalysed by acetyl-CoA C-acetyltransferase: bktB (K5X80_02805), K5X80_09665, bktB (K5X80_12845), K5X80_14625, K5X80_14665, K5X80_14845.
- 5-Hydroxyindoleacetaldehyde => 5-Hydroxyindoleacetate. 5-Hydroxyindoleacetaldehyde + NAD+ + H2O <=> 5-Hydroxyindoleacetate + H+ + NADH (R04903, EC 1.2.1.3). Catalysed by aldehyde dehydrogenase (NAD+): K5X80_05215, K5X80_12720.
